Entner-Doudoroff pathway in Roseivivax marinus TCYB24

Genome GCF_022410435.1 (Alphaproteobacteria); 1 of 1 orthologous groups present.

- Eda, 2-keto-3-deoxy-6-phosphogluconate aldolase (COG0800; EC 4.1.2.14): LVO79_RS06115 (WP_240093698.1, 215 aa), LVO79_RS10550 (WP_240091999.1, 196 aa)
  2-dehydro-3-deoxy-6-phospho-D-gluconate = D-glyceraldehyde 3-phosphate + pyruvate
